Protein export - Methylococcus geothermalis
KEGG pathway metu03060
Organism: Methylococcus geothermalis (Prokaryotes > Bacteria > other Gammaproteobacteria > Methylococcus)
Projected from a reference pathway through KEGG orthologs, so not all of it need apply to this organism.
Only part of this genome's gene assignments is listed here.
Class: Genetic Information Processing > Folding, sorting and degradation

The protein export is the active transport of proteins from the cytoplasm to the exterior of the cell, or to the periplasmic compartment in Gram-negative bacteria. The sec dependent pathway is the general protein export system that transports newly synthesized proteins into or across the cell membrane. The translocation channel is formed from a conserved trimeric membrane protein complex, called the Sec61/SecY complex. The twin-arginine translocation (Tat) pathway is another protein transport system that transports folded proteins in bacteria, archaea, and chloroplasts. Many Tat systems comprise three functionally different membrane proteins, TatA, TatB, and TatC, but TatA and TatE seem to have overlapping functions, with TatA having by far the more important role.

Genes:
* ffs (GNH96_11065): signal recognition particle 4.5S RNA [K01983]
* secA (GNH96_09460): preprotein translocase subunit SecA [K03070; EC 7.4.2.8]
* secB (GNH96_15700): preprotein translocase subunit SecB [K03071]
* secD (GNH96_06040): preprotein translocase subunit SecD [K03072]
* secE (GNH96_12675): preprotein translocase subunit SecE [K03073]
* secF (GNH96_06045): preprotein translocase subunit SecF [K03074]
* secG (GNH96_06020): preprotein translocase subunit SecG [K03075]
* secY (GNH96_14565): preprotein translocase subunit SecY [K03076]
* lepB (GNH96_09325): signal peptidase I [K03100; EC 3.4.21.89]
* ftsY (GNH96_03015): fused signal recognition particle receptor [K03110]
* tatA (GNH96_09215): sec-independent protein translocase protein TatA [K03116]
* tatB (GNH96_09220): sec-independent protein translocase protein TatB [K03117]
* tatC (GNH96_09225): sec-independent protein translocase protein TatC [K03118]
* yajC (GNH96_06035): preprotein translocase subunit YajC [K03210]
* yidC (GNH96_01965): YidC/Oxa1 family membrane protein insertase [K03217]
